superpathway of geranylgeranyldiphosphate biosynthesis I (via mevalonate)

Organism: Catharanthus roseus
Source: CroseusCyc enzyme list, placed on PMN pathways by enzyme name (computationally predicted pathway/genome database)

Identifier: PWY-5910
Synonyms: GGPP biosynthesis
Pathway class: Diterpenoid Biosynthesis; Geranylgeranyl Diphosphate Biosynthesis
Sub-pathways: geranylgeranyl diphosphate biosynthesis; trans, trans-farnesyl diphosphate biosynthesis; mevalonate pathway I
Linked pathways: geranylgeranyl diphosphate -> geranylgeranyl diphosphate + a protein that ends with a CaaL sequence => a geranylgeranylated protein that ends with a CaaL sequence + diphosphate -> geranylgeranyl diphosphate + a protein that ends with a CaaL sequence => a geranylgeranylated protein that ends with a CaaL sequence + diphosphate
Evidence in the reference record: computational

Summary (from the reference record of this pathway):
Geranylgeranyl diphosphate (also known as geranylgeranyl pyrophosphate, or GGPP) is a crucial compound involved in the biosynthesis of a number of classes of metabolites and geranylgeranyl diphosphate is also used in posttranslational modifications of proteins (geranylgeranylation) which is important for membrane adhesion as well as the function of some proteins [PMID 11500541, 16183844]. In Arabidopsis, GGPP can be made in the cytosol, via mevalonate (depicted in this pathway), or in the plastid, via MEP, (shown in superpathway of geranylgeranyl diphosphate biosynthesis II (via MEP)). The GGPP made in these different locations has different fates. In plants, cytosolic GGPP is mainly used in the geranylgeranylation of proteins [PMID 12427975]. The GGPP synthesized in the plastids is an intermediate in the biosynthesis of essentail compounds such as chlorophylls, carotenoids, tocopherols, plastoquinones, and gibberellins [PMID 12427975], as well as a variety of secondary metabolites. GGPP may be synthesized from (2E,6E)-farnesyl diphosphate either by dedicated enzymes, such as the farnesyltranstransferase of Saccharomyces cerevisiae S288C, or by the action of polyprenyl transferases such as the solanesyl diphosphate synthase from Rhodobacter capsulatus or octaprenyl diphosphate synthase from Escherichia coli K12. It should be noted that the building blocks for (2E,6E)-farnesyl diphosphate are synthesized in different organisms by different pathways. While most eukaryotes and some bacteria use the mevalonate pathway I, most bacteria, as well as green algae utilize the methylerythritol phosphate pathway I (as described in the two superpathways superpathway of geranylgeranyldiphosphate biosynthesis I (via mevalonate) and superpathway of geranylgeranyl diphosphate biosynthesis II (via MEP)).

Steps:
[trans, trans-farnesyl diphosphate biosynthesis]
1. prenyl diphosphate <=> 3-methylbut-3-en-1-yl diphosphate (EC 5.3.3.2; IPPISOM-RXN)
   enzyme: isopentenyl-diphosphate Delta-isomerase, encoded by CRO_108158, CRO_140302, CRO_107494, CRO_132986, CRO_133857
2. prenyl diphosphate + 3-methylbut-3-en-1-yl diphosphate => geranyl diphosphate + diphosphate (EC 2.5.1.1; GPPSYN-RXN)
   enzyme: geranyl diphosphate synthase, encoded by CRO_105009, CRO_121388, CRO_121392, CRO_113620, CRO_113449, CRO_127753, CRO_107706
3. geranyl diphosphate + 3-methylbut-3-en-1-yl diphosphate => (2E,6E)-farnesyl diphosphate + diphosphate (EC 2.5.1.10; FPPSYN-RXN)
   enzyme: farnesyl diphosphate synthase, encoded by CRO_105009, CRO_121386, CRO_121388, CRO_121392, CRO_113620, CRO_138554, CRO_107706
   follows step 1
[geranylgeranyl diphosphate biosynthesis]
4. (2E,6E)-farnesyl diphosphate + 3-methylbut-3-en-1-yl diphosphate => geranylgeranyl diphosphate + diphosphate (EC 2.5.1.29; FARNESYLTRANSTRANSFERASE-RXN)
   enzyme: geranylgeranyl diphosphate synthase, encoded by CRO_117671, CRO_105009, CRO_121386, CRO_121387, CRO_121388, CRO_121391, CRO_121392, CRO_113620, CRO_122538, CRO_113180, CRO_106489
[mevalonate pathway I]
5. 2 acetyl-CoA <=> acetoacetyl-CoA + coenzyme A (EC 2.3.1.16, 2.3.1.9; ACETYL-COA-ACETYLTRANSFER-RXN)
   enzyme: acetyl-CoA acetyltransferase, encoded by CRO_124062, CRO_107712, CRO_130947
6. acetoacetyl-CoA + H2O + acetyl-CoA => H+ + coenzyme A + (S)-3-hydroxy-3-methylglutaryl-CoA (EC 2.3.3.10; HYDROXYMETHYLGLUTARYL-COA-SYNTHASE-RXN)
   enzyme: hydroxymethyl glutaryl-CoA synthase, encoded by CRO_132039
7. 2 H+ + 2 NADPH + (S)-3-hydroxy-3-methylglutaryl-CoA <=> 2 NADP+ + coenzyme A + (R)-mevalonate (EC 1.1.1.34; 1.1.1.34-RXN)
   enzyme: hydroxymethylglutaryl-CoA reductase, encoded by CRO_118750, CRO_110667
8. (R)-mevalonate + ATP <=> H+ + (R)-5-phosphomevalonate + ADP (EC 2.7.1.36; MEVALONATE-KINASE-RXN)
   enzyme: mevalonate kinase, encoded by CRO_117843
9. (R)-5-phosphomevalonate + ATP <=> (R)-mevalonate diphosphate + ADP (EC 2.7.4.2; PHOSPHOMEVALONATE-KINASE-RXN)
   enzyme: phosphomevalonate kinase, encoded by CRO_128133
10. (R)-mevalonate diphosphate + ATP => phosphate + CO2 + 3-methylbut-3-en-1-yl diphosphate + ADP (EC 4.1.1.33; DIPHOSPHOMEVALONTE-DECARBOXYLASE-RXN)
   enzyme: diphosphomevalonate decarboxylase, encoded by CRO_108492

Genes (29): CRO_108158, CRO_140302, CRO_107494, CRO_132986, CRO_133857, CRO_105009, CRO_121388, CRO_121392, CRO_113620, CRO_113449, CRO_127753, CRO_107706, CRO_121386, CRO_138554, CRO_117671, CRO_121387, CRO_121391, CRO_122538, CRO_113180, CRO_106489, CRO_124062, CRO_107712, CRO_130947, CRO_132039, CRO_118750, CRO_110667, CRO_117843, CRO_128133, CRO_108492
